# MicroRNAs in cancer - Neophocaena asiaeorientalis asiaeorientalis (Yangtze finless porpoise)
KEGG pathway nasi05206
Organism: Neophocaena asiaeorientalis asiaeorientalis (Yangtze finless porpoise) (Eukaryotes > Animals > Mammals > Artiodactyla)
Projected from a reference pathway through KEGG orthologs, so not all of it need apply to this organism.
Class: Human Diseases > Cancer: overview

MicroRNA (miRNA) is a cluster of small non-encoding RNA molecules of 21 - 23 nucleotides in length, which controls gene expression post-transcriptionally either via the degradation of target mRNAs or the inhibition of protein translation. Using high-throughput profiling, dysregulation of miRNAs has been widely observed in different stages of cancer. The upregulation (overexpression) of specific miRNAs could lead to the repression of tumor suppressor gene expression, and conversely the downregulation of specific miRNAs could result in an increase of oncogene expression; both these situations induce subsequent malignant effects on cell proliferation, differentiation, and apoptosis that lead to tumor growth and progress. The miRNA signatures of cancer observed in various studies differ significantly. These inconsistencies occur due to the differences in the study populations and methodologies used. This pathway map shows the summarized results from various studies in 9 cancers, each of which is presented in a review article.

Genes:
WNT3 (112410477): proto-oncogene Wnt-3 [K00312]
WNT3A (112413363): protein Wnt-3a [K00312]
HMOX1 (112398776): heme oxygenase 1 [K00510; EC 1.14.14.18]
DNMT1 (112400186): DNA (cytosine-5)-methyltransferase 1 isoform X1 [K00558; EC 2.1.1.37]
PIK3CD (112402798): phosphatidylinositol 4,5-bisphosphate 3-kinase catalytic subunit delta isoform isoform X1 [K00922; EC 2.7.1.153]
PIK3CB (112403325): phosphatidylinositol 4,5-bisphosphate 3-kinase catalytic subunit beta isoform [K00922; EC 2.7.1.153]
PIK3CA (112406349): LOW QUALITY PROTEIN: phosphatidylinositol 4,5-bisphosphate 3-kinase catalytic subunit alpha isoform [K00922; EC 2.7.1.153]
PTEN (112399575): phosphatidylinositol 3,4,5-trisphosphate 3-phosphatase and dual-specificity protein phosphatase PTEN [K01110; EC 3.1.3.16, 3.1.3.48, 3.1.3.67]
PLCG1 (112398380): 1-phosphatidylinositol 4,5-bisphosphate phosphodiesterase gamma-1 isoform X1 [K01116; EC 3.1.4.11]
PLAU (112397007): urokinase plasminogen activator [K01348; EC 3.4.21.73]
MMP9 (112400878): matrix metalloproteinase-9 [K01403; EC 3.4.24.35]
GLS (112392138): glutaminase [K01425; EC 3.5.1.2]
GLS2 (112394275): glutaminase [K01425; EC 3.5.1.2]
APC2 (112396302): adenomatous polyposis coli protein 2 [K02085]
APC (112398645): adenomatous polyposis coli protein isoform X1 [K02085]
CDK6 (112414528): cyclin-dependent kinase 6 [K02091; EC 2.7.11.22]
BCL2 (112406137): apoptosis regulator Bcl-2 isoform X1 [K02161]
CASP3 (112409662): caspase-3 isoform X1 [K02187; EC 3.4.22.56]
FZD3 (112414984): frizzled-3 [K02329]
MCL1 (112413739): induced myeloid leukemia cell differentiation protein Mcl-1 [K02539]
NFKB1 (112393728): nuclear factor NF-kappa-B p105 subunit isoform X1 [K02580]
NOTCH1 (112411370): Notch 1 [K02599]
PIK3R3 (112400438): phosphatidylinositol 3-kinase regulatory subunit gamma [K02649]
PIK3R1 (112404930): phosphatidylinositol 3-kinase regulatory subunit alpha isoform X1 [K02649]
PIK3R2 (112414874): phosphatidylinositol 3-kinase regulatory subunit beta [K02649]
PRKCA (112410312): protein kinase C alpha type [K02677; EC 2.7.11.13]
HRAS (112402519): GTPase HRas isoform X1 [K02833]
SOS2 (112391586): son of sevenless homolog 2 isoform X1 [K03099]
SOS1 (112405189): son of sevenless homolog 1 isoform X1 [K03099]
PDGFA (112412068): platelet-derived growth factor subunit A isoform X1 [K04359]
EGFR (112412693): epidermal growth factor receptor isoform X1 [K04361; EC 2.7.10.1]
PDGFRA (112400744): platelet-derived growth factor receptor alpha [K04363; EC 2.7.10.1]
GRB2 (112410317): growth factor receptor-bound protein 2 [K04364]
RAF1 (112407243): RAF proto-oncogene serine/threonine-protein kinase isoform X1 [K04366; EC 2.7.11.1]
MAP2K1 (112393112): dual specificity mitogen-activated protein kinase kinase 1 [K04368; EC 2.7.12.2]
MAP2K2 (112400165): dual specificity mitogen-activated protein kinase kinase 2 [K04369; EC 2.7.12.2]
MAPK3 (112399342): mitogen-activated protein kinase 3 [K04371; EC 2.7.11.24]
MAPK1 (112412232): mitogen-activated protein kinase 1 [K04371; EC 2.7.11.24]
MYC (112397143): myc proto-oncogene protein isoform X1 [K04377]
STMN1 (112414318): stathmin 1 [K04381]
CRK (112392998): adapter molecule crk isoform X1 [K04438]
CRKL (112412224): crk-like protein [K04438]
RPS6KA5 (112393859): ribosomal protein S6 kinase alpha-5 isoform X1 [K04445; EC 2.7.11.1]
TP53 (112401891): cellular tumor antigen p53 [K04451]
MAPK7 (112405337): LOW QUALITY PROTEIN: mitogen-activated protein kinase 7 [K04464; EC 2.7.11.24]
EP300 (112394621): histone acetyltransferase p300 [K04498; EC 2.3.1.48]
CREBBP (112409521): CREB-binding protein [K04498; EC 2.3.1.48]
CCND1 (112402178): G1/S-specific cyclin-D1 [K04503]
RHOA (112395211): transforming protein RhoA [K04513]
ROCK1 (112408295): rho-associated protein kinase 1 isoform X1 [K04514; EC 2.7.11.39]
BMPR2 (112395233): bone morphogenetic protein receptor type-2 [K04671; EC 2.7.11.30]
STAT3 (112399936): signal transducer and activator of transcription 3 isoform X1 [K04692]
SOCS1 (112399467): suppressor of cytokine signaling 1 [K04694]
PIM1 (112413969): serine\/threonine-protein kinase pim-1 isoform X1 [K04702; EC 2.7.11.1]
ATM (112414489): serine-protein kinase ATM isoform X1 [K04728; EC 2.7.11.1]
ERBB2 (112398419): receptor tyrosine-protein kinase erbB-2 [K05083; EC 2.7.10.1]
ERBB3 (112394287): receptor tyrosine-protein kinase erbB-3 isoform X1 [K05084; EC 2.7.10.1]
PDGFRB (112391109): platelet-derived growth factor receptor beta isoform X1 [K05089; EC 2.7.10.1]
FGFR3 (112391392): fibroblast growth factor receptor 3 isoform X1 [K05094; EC 2.7.10.1]
MET (112408223): hepatocyte growth factor receptor isoform X1 [K05099; EC 2.7.10.1]
VEGFA (112413893): vascular endothelial growth factor A [K05448]
EFNA5 (112398685): ephrin-A5 isoform X1 [K05462]
EFNA4 (112401703): ephrin-A4 [K05462]
EFNA3 (112401786): ephrin-A3 isoform X1 [K05462]
EFNA1 (112401823): ephrin-A1 isoform X1 [K05462]
ABCB1 (112395349): multidrug resistance protein 1 [K05658; EC 7.6.2.2]
ABCC1 (112399398): ATP-binding cassette, subfamily C (CFTR/MRP), member 1 [K05665; EC 7.6.2.3]
PAK4 (112415644): serine/threonine-protein kinase PAK 4 [K05734; EC 2.7.11.1]
RDX (112405723): radixin isoform X1 [K05762]
PLCG2 (112393390): 1-phosphatidylinositol 4,5-bisphosphate phosphodiesterase gamma-2 isoform X1 [K05859; EC 3.1.4.11]
CDC25B (112398550): M-phase inducer phosphatase 2 [K05866; EC 3.1.3.48]
CDC25C (112404397): M-phase inducer phosphatase 3 [K05867; EC 3.1.3.48]
HDAC1 (112398027): histone deacetylase 1/2 [K06067; EC 3.5.1.98]
HDAC2 (112407415): histone deacetylase 1/2 [K06067; EC 3.5.1.98]
TNXB (112395435): tenascin-X isoform X1 [K06252]
TNR (112408944): tenascin-R [K06252]
TNN (112408954): tenascin-N [K06252]
TNC (112411497): tenascin isoform X1 [K06252]
CD44 (112404541): CD44 antigen isoform X1 [K06256]
SHC1 (112401764): SHC-transforming protein 1 isoform X1 [K06279]
ITGA5 (112393994): integrin alpha-5 [K06484]
ITGB3 (112410352): integrin beta-3 isoform X1 [K06493]
ABL1 (112411335): tyrosine-protein kinase ABL1 isoform X1 [K06619; EC 2.7.10.2]
E2F3 (112396632): transcription factor E2F3 [K06620]
112415059: cyclin-dependent kinase inhibitor 2A-like [K06621]
CDKN1B (112391736): cyclin-dependent kinase inhibitor 1B [K06624]
CDKN1A (112414074): cyclin-dependent kinase inhibitor 1 [K06625]
CCNE1 (112392336): G1/S-specific cyclin-E1 [K06626]
CCNE2 (112407307): G1/S-specific cyclin-E2 [K06626]
MDM2 (112394100): E3 ubiquitin-protein ligase Mdm2 isoform X1 [K06643; EC 2.3.2.27]
CDC25A (112403815): M-phase inducer phosphatase 1 [K06645; EC 3.1.3.48]
IRS2 (112405567): insulin receptor substrate 2 [K07187]
MTOR (112402675): serine/threonine-protein kinase mTOR isoform X1 [K07203; EC 2.7.11.1]
RPTOR (112410361): regulatory-associated protein of mTOR isoform X1 [K07204]
IKBKB (112413114): inhibitor of nuclear factor kappa-B kinase subunit beta isoform X1 [K07209; EC 2.7.11.10]
CYP1B1 (112405151): cytochrome P450 family 1 subfamily B1 [K07410; EC 1.14.14.1]
CYP24A1 (112403033): vitamin D3 24-hydroxylase [K07436; EC 1.14.15.16]
VIM (112402877): vimentin [K07606]
KRAS (112391643): GTPase KRas isoform X1 [K07827]
NRAS (112413065): GTPase NRas [K07828]
MMP16 (112391550): matrix metalloproteinase-16 (membrane-inserted) [K07996; EC 3.4.24.-]
EZR (112401657): ezrin [K08007]
DDIT4 (112396166): DNA damage-inducible transcript 4 protein [K08270]
ST14 (112407516): suppressor of tumorigenicity protein 14 [K08670; EC 3.4.21.109]
HMGA2 (112394289): high mobility group protein HMGI-C [K09283]
HOXD10 (112391530): homeobox protein Hox-D10 [K09295]
ZEB1 (112402915): LOW QUALITY PROTEIN: zinc finger E-box-binding homeobox 1 [K09299]
E2F2 (112414298): transcription factor E2F2 isoform X1 [K09389]
RASSF1 (112400861): Ras association domain-containing protein 1 [K09850]
MDM4 (112403543): protein Mdm4 [K10127]
SERPINB5 (112406180): serpin B5 [K10139]
CCNG1 (112405129): cyclin G1 [K10145]
TP63 (112415618): tumor protein 63 isoform X1 [K10149]
CCND2 (112391672): G1/S-specific cyclin-D2 [K10151]
TPM1 (112393104): tropomyosin alpha-1 chain isoform X1 [K10373]
UBE2I (112409379): SUMO-conjugating enzyme UBC9 [K10577]
BRCA1 (112397998): breast cancer type 1 susceptibility protein isoform X1 [K10605; EC 2.3.2.27]
HDAC4 (112406647): histone deacetylase 4/5 [K11406; EC 3.5.1.98]
HDAC5 (112410254): histone deacetylase 4/5 [K11406; EC 3.5.1.98]
SIRT1 (112413531): NAD-dependent protein deacetylase sirtuin-1 isoform X1 [K11411; EC 2.3.1.286]
EZH2 (112398358): histone-lysine N-methyltransferase EZH2 isoform X1 [K11430; EC 2.1.1.356]
BMI1 (112413803): polycomb group RING finger protein 4 [K11459]
DICER1 (112408643): endoribonuclease Dicer [K11592; EC 3.1.26.-]
PTGS2 (112403598): prostaglandin G/H synthase 2 [K11987; EC 1.14.99.1]
TRIM71 (112398762): tripartite motif-containing protein 71 [K12035; EC 2.3.2.27]
TGFB2 (112395811): transforming growth factor beta-2 isoform X1 [K13376]
SLC7A1 (112406561): solute carrier family 7 (cationic amino acid transporter), member 1 [K13863]
BAK1 (112414038): bcl-2 homologous antagonist/killer isoform X1 [K14021]
SLC45A3 (112403574): solute carrier family 45, member 3 [K15379]
IRS1 (112396733): insulin receptor substrate 1 [K16172]
BCL2L11 (112398987): bcl-2-like protein 11 isoform X1 [K16341]
THBS1 (112391175): thrombospondin-1 [K16857]
PDCD4 (112406957): programmed cell death protein 4 [K16865]
TIMP3 (112391045): metalloproteinase inhibitor 3 [K16866]
SPRY2 (112410034): protein sprouty homolog 2 [K17383]
PDGFB (112410849): platelet-derived growth factor subunit B [K17386]
KIF23 (112401342): kinesin family member 23 [K17387]
CDCA5 (112402522): sororin [K17390]
IGF2BP1 (112399603): insulin-like growth factor 2 mRNA-binding protein 1 [K17391]
DNMT3A (112412738): DNA (cytosine-5)-methyltransferase 3A isoform X1 [K17398; EC 2.1.1.37]
ZFPM2 (112407157): zinc finger protein ZFPM2 [K17442]
SHC4 (112402165): SHC-transforming protein 4 isoform X1 [K17449]
E2F1 (112398484): transcription factor E2F1 [K17454]
BMF (112391270): Bcl-2-modifying factor [K17460]
RECK (112411767): reversion-inducing-cysteine-rich protein with kazal motifs [K17461]
PRKCE (112405267): protein kinase C epsilon type isoform X1 [K18050; EC 2.7.11.13]
PRKCB (112399411): protein kinase C beta type isoform X1 [K19662; EC 2.7.11.13]
PRKCG (112397907): protein kinase C gamma type [K19663; EC 2.7.11.13]
NOTCH2 (112412983): Notch 2 [K20994]
NOTCH3 (112414699): Notch 3 [K20995]
NOTCH4 (112395433): Notch 4 [K20996]
FSCN1 (112412084): fascin 1 [K23551]
ZEB2 (112399111): zinc finger E-box-binding homeobox 2 [K23560]
SOX4 (112396591): transcription factor SOX-4 [K23581]
FOXP1 (112400981): forkhead box protein P1 isoform X1 [K23582]
